Organism: Trifolium pratense
Source: MapMan bin assignment (PLAZA 5.0)

Genes assigned to this bin (2):
- TPR.G28602
- TPR.G37714

MapMan bin: Protein biosynthesis > ribosome biogenesis > small ribosomal subunit (SSU) > SSU processome > pre-40S ribosomal subunit nuclear assembly > UtpC module > assembly factor (RRP7)
Identifier: 17.1.3.2.1.4.2
Parent bin: Protein biosynthesis > ribosome biogenesis > small ribosomal subunit (SSU) > SSU processome > pre-40S ribosomal subunit nuclear assembly > UtpC module
